A KEGG organism pathway
Organism: Polaribacter haliotis (Prokaryotes > Bacteria > Bacteroidota > Polaribacter)
Genes are placed on KEGG's reference pathway by orthology. The organism may not use every step.

Reactions
  3-Hydroxy-3-(4-methylpent-3-en-1-yl)glutaryl-CoA => 7-Methyl-3-oxo-6-octenoyl-CoA. 3-Hydroxy-3-(4-methylpent-3-en-1-yl)glutaryl-CoA <=> 7-Methyl-3-oxo-6-octenoyl-CoA + Acetate (R08090, EC 4.1.3.4). Catalysed by hydroxymethylglutaryl-CoA lyase: H9I45_01835.
  7-Methyl-3-oxo-6-octenoyl-CoA => 5-Methylhex-4-enoyl-CoA. 7-Methyl-3-oxo-6-octenoyl-CoA + CoA <=> 5-Methylhex-4-enoyl-CoA + Acetyl-CoA (R08091, EC 2.3.1.16). Catalysed by acetyl-CoA acyltransferase: H9I45_05735.
  5-Methyl-3-oxo-4-hexenoyl-CoA => 3-Methylcrotonyl-CoA. 5-Methyl-3-oxo-4-hexenoyl-CoA + CoA <=> 3-Methylcrotonyl-CoA + Acetyl-CoA (R08095, EC 2.3.1.16). Catalysed by acetyl-CoA acyltransferase: H9I45_05735.

Name of this pathway: Pinene, camphor and geraniol degradation - Polaribacter haliotis
KEGG pathway phal00907
Class: Metabolism > Metabolism of terpenoids and polyketides
